# Amino sugar and nucleotide sugar metabolism - Trichogramma pretiosum
KEGG pathway tpre00520
Organism: Trichogramma pretiosum (Eukaryotes > Animals > Insects > Hymenoptera)
Genes are placed on KEGG's reference pathway by orthology. The organism may not use every step.
Class: Metabolism > Carbohydrate metabolism

UDP-GlcNAc biosynthesis, eukaryotes, Fru-6P => UDP-GlcNAc (module M00892, complete in this genome)
1. D-Fructose 6-phosphate => D-Glucosamine 6-phosphate. L-Glutamine + D-Fructose 6-phosphate <=> L-Glutamate + D-Glucosamine 6-phosphate (R00768, EC 2.6.1.16). Catalysed by glutamine---fructose-6-phosphate transaminase (isomerizing): 106648515.
2. D-Glucosamine 6-phosphate => N-Acetyl-D-glucosamine 6-phosphate. Acetyl-CoA + D-Glucosamine 6-phosphate <=> CoA + N-Acetyl-D-glucosamine 6-phosphate (R02058, EC 2.3.1.4). Catalysed by glucosamine-phosphate N-acetyltransferase: Gnpnat (106654830).
3. N-Acetyl-D-glucosamine 6-phosphate <=> N-Acetyl-alpha-D-glucosamine 1-phosphate (R08193, EC 5.4.2.3). Catalysed by phosphoacetylglucosamine mutase: nst (106651905).
4. N-Acetyl-alpha-D-glucosamine 1-phosphate => UDP-N-acetyl-alpha-D-glucosamine. UTP + N-Acetyl-alpha-D-glucosamine 1-phosphate <=> Diphosphate + UDP-N-acetyl-alpha-D-glucosamine (R00416, EC 2.7.7.23). Catalysed by UDP-N-acetylglucosamine/UDP-N-acetylgalactosamine diphosphorylase: mmy (106653134).

UDP-Glc biosynthesis, Glc => UDP-Glc (module M00549, complete in this genome)
1. alpha-D-Glucose => alpha-D-Glucose 6-phosphate. ATP + alpha-D-Glucose <=> ADP + alpha-D-Glucose 6-phosphate (R01786, EC 2.7.1.1). Catalysed by hexokinase: Hex-A (106648956).
2. alpha-D-Glucose 6-phosphate <=> D-Glucose 1-phosphate. D-Glucose 1-phosphate <=> alpha-D-Glucose 6-phosphate (R00959, EC 5.4.2.2). Catalysed by phosphoglucomutase: Pgm1 (106658747); phosphoglucomutase / phosphopentomutase: Pgm2a (106660371).
3. D-Glucose 1-phosphate <=> UDP-glucose. UTP + D-Glucose 1-phosphate <=> Diphosphate + UDP-glucose (R00289, EC 2.7.7.9). Catalysed by UTP--glucose-1-phosphate uridylyltransferase: UGP (106654440).

GDP-Man biosynthesis, Man => GDP-Man (module M01015, complete in this genome)
1. D-Mannose => D-Mannose 6-phosphate. ATP + D-Mannose <=> ADP + D-Mannose 6-phosphate (R01326, EC 2.7.1.1). Catalysed by hexokinase: Hex-A.
2. D-Mannose 6-phosphate <=> D-Mannose 1-phosphate (R01818, EC 5.4.2.8). Catalysed by phosphomannomutase: Pmm2 (106657702).
3. D-Mannose 1-phosphate <=> GDP-mannose. GTP + D-Mannose 1-phosphate <=> Diphosphate + GDP-mannose (R00885, EC 2.7.7.13). Catalysed by mannose-1-phosphate guanylyltransferase: Gmppb (106651867), Gmppa (106654620).

UDP-Gal biosynthesis, Gal => UDP-Gal (module M00554, complete in this genome)
1. alpha-D-Galactose => alpha-D-Galactose 1-phosphate. ATP + alpha-D-Galactose <=> ADP + alpha-D-Galactose 1-phosphate (R01092, EC 2.7.1.6). Catalysed by galactokinase: 106659932.
2. alpha-D-Galactose 1-phosphate <=> UDP-alpha-D-galactose. UDP-glucose + alpha-D-Galactose 1-phosphate <=> D-Glucose 1-phosphate + UDP-alpha-D-galactose (R00955, EC 2.7.7.12). Catalysed by UDPglucose--hexose-1-phosphate uridylyltransferase: Galt (106650501).

UDP-Xyl/L-Ara biosynthesis, UDP-Glc => UDP-Xyl => UDP-L-Ala (module M00997, partly present)
1. UDP-glucose => UDP-glucuronate. UDP-glucose + H2O + 2 NAD+ <=> UDP-glucuronate + 2 NADH + 2 H+ (R00286, EC 1.1.1.22). Catalysed by UDPglucose 6-dehydrogenase: sgl (106648511).
2. UDP-glucuronate => UDP-D-xylose. UDP-glucuronate <=> UDP-D-xylose + CO2 (R01384, EC 4.1.1.35). Catalysed by UDP-glucuronate decarboxylase: Uxs (111694331).
3. UDP-D-xylose <=> UDP-L-arabinose. Reaction R01473. No gene is listed for this step.

Further reactions
N-Acetyl-alpha-D-galactosamine 1-phosphate <=> UDP-N-acetyl-D-galactosamine. UTP + N-Acetyl-alpha-D-galactosamine 1-phosphate <=> Diphosphate + UDP-N-acetyl-D-galactosamine (R10183, EC 2.7.7.83). Catalysed by UDP-N-acetylglucosamine/UDP-N-acetylgalactosamine diphosphorylase: mmy.
N-Acetyl-D-glucosamine => N-Acetyl-D-glucosamine 6-phosphate. ATP + N-Acetyl-D-glucosamine <=> ADP + N-Acetyl-D-glucosamine 6-phosphate (R01201, EC 2.7.1.59). Catalysed by N-acetylglucosamine kinase: Nagk (106648022).
D-Fructose 6-phosphate <=> D-Mannose 6-phosphate. D-Mannose 6-phosphate <=> D-Fructose 6-phosphate (R00772, EC 5.3.1.8). Catalysed by mannose-6-phosphate isomerase: Mpi (106656530).
UDP-glucose <=> UDP-alpha-D-galactose (R00291, EC 5.1.3.2). Catalysed by UDP-glucose 4-epimerase: 106648655, Gale (106652240).
D-Glucosamine 6-phosphate => D-Fructose 6-phosphate. D-Glucosamine 6-phosphate + H2O <=> D-Fructose 6-phosphate + Ammonia (R00765, EC 3.5.99.6). Catalysed by glucosamine-6-phosphate deaminase: Oscillin (106654073).
UDP-N-acetyl-alpha-D-glucosamine => Chitin. UDP-N-acetyl-alpha-D-glucosamine + Chitin <=> UDP + Chitin (R02335, EC 2.4.1.16). Catalysed by chitin synthase: kkv (106660151).
Chitin => N-Acetyl-D-glucosamine. Chitin + H2O <=> N-Acetyl-D-glucosamine + Chitin (R01206, EC 3.2.1.14). Catalysed by chitinase: 106649095, Cht7 (106658921), 106649098, 106651514, 106651521, 106651536, 106652703, 106652742, 106649890, 106656805, 106650516, 106650823, 106653368.
N-Acetyl-D-glucosamine 6-phosphate => D-Glucosamine 6-phosphate. N-Acetyl-D-glucosamine 6-phosphate + H2O <=> D-Glucosamine 6-phosphate + Acetate (R02059, EC 3.5.1.25). Catalysed by N-acetylglucosamine-6-phosphate deacetylase: 106650837.
D-Glucosamine => D-Glucosamine 6-phosphate. ATP + D-Glucosamine <=> ADP + D-Glucosamine 6-phosphate (R01961, EC 2.7.1.1). Catalysed by hexokinase: Hex-A.
Chitin => Chitobiose. Chitin + H2O <=> Chitobiose + Chitin (R02334, EC 3.2.1.14). Catalysed by chitinase: 106649095, Cht7, 106649098, 106651514, 106651521, 106651536, 106652703, 106652742, 106649890, 106656805, 106650516, 106650823, 106653368.
Chitobiose => N-Acetyl-D-glucosamine. Chitobiose + H2O <=> 2 N-Acetyl-D-glucosamine (R00022, EC 3.2.1.52). Catalysed by hexosaminidase: 106660595, 106653625, Hexo1 (106654384), 106656516.
alpha-D-Glucose 6-phosphate <=> beta-D-Fructose 6-phosphate (R02740, EC 5.3.1.9). Catalysed by glucose-6-phosphate isomerase: Pgi (106652252).
alpha-D-Glucose 6-phosphate <=> D-Fructose 6-phosphate (R13199, EC 5.3.1.9). Catalysed by glucose-6-phosphate isomerase: Pgi.
GDP-L-fucose <=> GDP-4-dehydro-6-deoxy-D-mannose. GDP-L-fucose + NADP+ <=> GDP-4-dehydro-6-deoxy-D-mannose + NADPH + H+ (R05692, EC 1.1.1.271). Catalysed by GDP-L-fucose synthase: Gmer (106652361).
D-Fructose => D-Fructose 6-phosphate. ATP + D-Fructose <=> ADP + D-Fructose 6-phosphate (R00760, EC 2.7.1.1). Catalysed by hexokinase: Hex-A.
N-Acetyl-D-galactosamine => N-Acetyl-alpha-D-galactosamine 1-phosphate. N-Acetyl-D-galactosamine + ATP <=> N-Acetyl-alpha-D-galactosamine 1-phosphate + ADP (R08967, EC 2.7.1.157). Catalysed by N-acetylgalactosamine kinase: Galk (106649597).

Other genes on the map
106652293: N-acylneuraminate-9-phosphatase [K01097; EC 3.1.3.29]
106648290: N-acetylneuraminate lyase-like isoform X1 [K01639; EC 4.1.3.3]
106653796: N-acetylneuraminate lyase-like [K01639; EC 4.1.3.3]
106653830: N-acetylneuraminate lyase-like isoform X1 [K01639; EC 4.1.3.3]
106654583: N-acetylneuraminate lyase-like [K01639; EC 4.1.3.3]
106659771: NADH-cytochrome b5 reductase 2 isoform X1 [K00326; EC 1.6.2.2]
106655450: NADH-cytochrome b5 reductase-like [K00326; EC 1.6.2.2]
106649648: cytochrome b5 reductase 4 [K00326; EC 1.6.2.2]
Gmd (106658423): GDP-mannose 4,6 dehydratase [K01711; EC 4.2.1.47]

Compounds on the reference map, across all species
UDP-glucose; D-Glucose; UDP-N-acetyl-alpha-D-glucosamine; UDP-alpha-D-galactose; D-Fructose 6-phosphate; D-Fructose; GDP-mannose; D-Glucose 1-phosphate; CMP-N-acetylneuraminate; N-Acetyl-D-glucosamine; D-Mannose; UDP-glucuronate; D-Xylose; UDP-D-xylose; D-Glucuronate; UDP-N-acetyl-D-galactosamine; D-Arabinose; L-Arabinose; alpha-D-Glucose; N-Acetylneuraminate; D-Mannose 6-phosphate; GDP-L-fucose; D-Glucosamine; D-Galacturonate; D-Glucosamine 6-phosphate; N-Acetyl-D-glucosamine 6-phosphate; GDP-glucose; alpha-D-Galactose 1-phosphate; Chitin; ADP-glucose; CDP-glucose; UDP-D-galacturonate; D-Mannose 1-phosphate; N-Acetyl-D-mannosamine; alpha-D-Glucose 6-phosphate; Pectin; Chitosan; UDP-L-arabinose; GDP-D-mannuronate; alpha-D-Galactose; Ferricytochrome b5; Ferrocytochrome b5; L-Fucose; UDP-N-acetylmuramate; N-Acetyl-D-galactosamine; UDP-N-acetyl-D-mannosamine; CDP-4-dehydro-6-deoxy-D-glucose; GDP-4-dehydro-6-deoxy-D-mannose; UDP-apiose; Chitobiose; CDP-abequose; UDP-L-rhamnose; GDP-L-galactose; 1,4-beta-D-Xylan; Arabinan; N-Acetylmuramate; GDP-6-deoxy-D-talose; L-Fucose 1-phosphate; GDP-6-deoxy-D-mannose; N-Glycoloyl-neuraminate; CDP-3,6-dideoxy-D-glucose; CDP-3,6-dideoxy-D-mannose; CMP-N-glycoloylneuraminate; UDP-alpha-D-galactofuranose; beta-L-Arabinose 1-phosphate; 1-Phospho-alpha-D-galacturonate; UDP-4-dehydro-6-deoxy-D-glucose; N-Acetyl-D-mannosamine 6-phosphate; CDP-4-dehydro-3,6-dideoxy-D-glucose; N-Acetyl-alpha-D-glucosamine 1-phosphate; UDP-N-acetyl-2-amino-2-deoxy-D-glucuronate; UDP-2-acetamido-4-dehydro-2,6-dideoxyglucose; UDP-2-acetamido-4-amino-2,4,6-trideoxy-alpha-D-glucose; UDP-N-acetyl-3-(1-carboxyvinyl)-D-glucosamine; D-Glucuronate 1-phosphate; D-Glucosaminide; alpha-D-Glucosamine 1-phosphate; UDP-N-acetyl-D-mannosaminouronate; N-Acetylneuraminate 9-phosphate; D-Galactosamine 6-phosphate; UDP-6-sulfoquinovose; UDP-N-acetyl-D-galactosaminuronic acid; GDP-L-gulose; UDP-L-Ara4N; UDP-L-Ara4FN; UDP-L-Ara4O; Undecaprenyl phosphate alpha-L-Ara4FN; Undecaprenyl phosphate alpha-L-Ara4N; alpha-D-Arabinopyranose 1-phosphate; N-Acetylmuramic acid 6-phosphate; GDP-D-arabinopyranose; CDP-4-dehydro-3,6-dideoxy-D-glucose epimer; CDP-ascarylose; UDP-4-keto-rhamnose; N-Acetyl-alpha-D-galactosamine 1-phosphate; UDP-L-arabinofuranose; UDP-2,3-diacetamido-2,3-dideoxy-alpha-D-glucuronate; UDP-2,3-diacetamido-2,3-dideoxy-alpha-D-mannuronate; 1,6-Anhydro-N-acetyl-beta-muramate; UDP-2-acetamido-2,6-dideoxy-beta-L-arabino-hexos-4-ulose; UDP-4-amino-4,6-dideoxy-N-acetyl-beta-L-altrosamine; UDP-2,4-bis(acetamido)-2,4,6-trideoxy-beta-L-altropyranose; 2,4-Bis(acetamido)-2,4,6-trideoxy-beta-L-altropyranose; Pseudaminic acid; CMP-pseudaminic acid; UDP-N,N'-diacetylbacillosamine; UDP-2-acetamido-3-amino-2,3-dideoxy-alpha-D-glucuronate; UDP-2-acetamido-2-deoxy-alpha-D-ribo-hex-3-uluronate; N,N'-Diacetyllegionaminate; CMP-N,N'-diacetyllegionaminate; 2,4-Diacetamido-2,4,6-trideoxy-D-mannopyranose; GDP-4-amino-4,6-dideoxy-alpha-D-mannose; GDP-4-acetamido-4,6-dideoxy-alpha-D-mannose; 3-Deoxy-D-glycero-D-galacto-non-2-ulopyranosonate; N-Acetylmuramic acid alpha-1-phosphate; 3-Deoxy-D-glycero-D-galacto-non-2-ulopyranosonate 9-phosphate; CMP-3-deoxy-D-glycero-D-galacto-non-2-ulopyranosonate; alpha-D-Galactosamine 1-phosphate

Modules complete in this genome
UDP-Glc biosynthesis, Glc => UDP-Glc (M00549)
UDP-Gal biosynthesis, Gal => UDP-Gal (M00554)
UDP-GlcNAc biosynthesis, eukaryotes, Fru-6P => UDP-GlcNAc (M00892)
UDP-GlcNAc biosynthesis, GlcNAc => UDP-GlcNAc (M01003)
GDP-Man biosynthesis, Man => GDP-Man (M01015)
GDP-Man biosynthesis, Fru-6P => GDP-Man (M01000)

Related pathways
Glycolysis / Gluconeogenesis; Pentose and glucuronate interconversions; Fructose and mannose metabolism; Galactose metabolism; Ascorbate and aldarate metabolism; Starch and sucrose metabolism; N-Glycan biosynthesis
